NAD(+) biosynthesis in Sinosuthora webbiana

Class: Cofactor biosynthesis. Proteins placed by automatic annotation (unreviewed entries).

Sub-pathway: nicotinamide D-ribonucleotide from 5-phospho-alpha-D-ribose 1-diphosphate and nicotinamide
Step 1 of 1: nicotinamide phosphoribosyltransferase (EC 2.4.2.12). Genes: Nampt (SINWEB_R02036, A0A7K4TTS6)
  beta-nicotinamide D-ribonucleotide + diphosphate = 5-phospho-alpha-D-ribose 1-diphosphate + nicotinamide + H(+) [RHEA:16149]

Sub-pathway: nicotinate D-ribonucleotide from nicotinate
Step 1 of 1: nicotinate phosphoribosyltransferase (EC 6.3.4.21). Genes: Naprt (SINWEB_R07668, A0A7K4TSY5)
  5-phospho-alpha-D-ribose 1-diphosphate + nicotinate + ATP + H2O = nicotinate beta-D-ribonucleotide + ADP + phosphate + diphosphate [RHEA:36163]

Sub-pathway: deamido-NAD(+) from nicotinate D-ribonucleotide
Step 1 of 1: nicotinate-nucleotide adenylyltransferase (EC 2.7.7.18); nicotinamide-nucleotide adenylyltransferase (EC 2.7.7.1). Genes: Nmnat3 (SINWEB_R11660, A0A7K4TWS9), Nmnat2 (SINWEB_R10000, A0A7K4U3G4), Nmnat1 (SINWEB_R05066, A0A7K4UCN9)
  nicotinate beta-D-ribonucleotide + ATP + H(+) = deamido-NAD(+) + diphosphate [RHEA:22860]
  beta-nicotinamide D-ribonucleotide + ATP + H(+) = diphosphate + NAD(+) [RHEA:21360]

Not placed at a step:
Other members. Genes: Nadsyn1 (SINWEB_R00945, A0A7K4U1S4)
